A KEGG organism pathway
Organism: Pseudomonas inefficax (Prokaryotes > Bacteria > other Gammaproteobacteria > Pseudomonas)
Derived from the reference map by orthology, which does not show that the pathway is active here.
Only part of this genome's gene assignments is listed here.

Reactions
- 3-Cyano-L-alanine => gamma-Glutamyl-beta-cyanoalanine. 3-Cyano-L-alanine + L-Glutamate <=> gamma-Glutamyl-beta-cyanoalanine + H2O (R03970, EC 2.3.2.2). Catalysed by gamma-glutamyltranspeptidase / glutathione hydrolase: ggt (RIN61_00390), ggt (RIN61_07555).
- 3-Aminopropiononitrile => gamma-Glutamyl-beta-aminopropiononitrile. 3-Aminopropiononitrile + L-Glutamate <=> gamma-Glutamyl-beta-aminopropiononitrile + H2O (R03971, EC 2.3.2.2). Catalysed by gamma-glutamyltranspeptidase / glutathione hydrolase: ggt.
- Dhurrin => (S)-4-Hydroxymandelonitrile. Dhurrin + H2O <=> (S)-4-Hydroxymandelonitrile + beta-D-Glucose (R10035, EC 3.2.1.21). Catalysed by beta-glucosidase: bglX (RIN61_06315).
- Glycine <=> L-Serine. 5,10-Methylenetetrahydrofolate + Glycine + H2O <=> Tetrahydrofolate + L-Serine (R00945, EC 2.1.2.1). Catalysed by glycine hydroxymethyltransferase: glyA (RIN61_15285), glyA (RIN61_24120).
- Prunasin => Mandelonitrile. Prunasin + H2O <=> Mandelonitrile + D-Glucose (R02558, EC 3.2.1.21). Catalysed by beta-glucosidase: bglX.
- Amygdalin => Prunasin. Prunasin + D-Glucose <=> Amygdalin + H2O (R02985, EC 3.2.1.21). Catalysed by beta-glucosidase: bglX.
- Lotaustralin => (2R)-2-Hydroxy-2-methylbutanenitrile. Lotaustralin + H2O <=> (2R)-2-Hydroxy-2-methylbutanenitrile + beta-D-Glucose (R10039, EC 3.2.1.21). Catalysed by beta-glucosidase: bglX.
- Linamarin => Acetone cyanohydrin. Linamarin + H2O <=> Acetone cyanohydrin + beta-D-Glucose (R10040, EC 3.2.1.21). Catalysed by beta-glucosidase: bglX.

Name of this pathway: Cyanoamino acid metabolism - Pseudomonas inefficax
KEGG pathway pix00460
Class: Metabolism > Metabolism of other amino acids
